Arginine and proline metabolism in Coprococcus eutactus ERR1204040
Subsystem of AGORA2 Coprococcus eutactus ERR1204040, a genome-scale metabolic model of Coprococcus eutactus ERR1204040, version 2.01. It holds 12 reactions and 14 genes.

reaction | equation | compartment | EC | gene rule | PMID
5DOAN: 5-deoxyadenosine nuclosidase | 5-Deoxyadenosine + Water -> 5-deoxyribose + Adenine | cytosol | - | - | -
ACOTA: acetylornithine transaminase | N(2)-acetyl-L-ornithine + 2-Oxoglutarate <-> 2-acetamido-5-oxopentanoate + L-glutamate | cytosol | 2.6.1.11 | ERR1204040.contigs.RAST.CDS.971 | -
GLU5K: glutamate 5-kinase | ATP + L-glutamate -> ADP + L-Glutamate 5-phosphate | cytosol | 2.7.2.11 | ERR1204040.contigs.RAST.CDS.2464 | -
G5SDr: Glutamate-5-semialdehyde dehydrogenase, reversible | L-Glutamate 5-phosphate + proton + Nicotinamide adenine dinucleotide phosphate - reduced <-> L-Glutamate 5-semialdehyde + Nicotinamide adenine dinucleotide phosphate + hydrogenphosphate | cytosol | 1.2.1.41 | ERR1204040.contigs.RAST.CDS.1130 | -
ORNTAC: ornithine transacetylase | N(2)-acetyl-L-ornithine + L-glutamate <-> N-acetyl-L-glutamate(2-) + Ornithine | cytosol | 2.3.1.35 | ERR1204040.contigs.RAST.CDS.585 or ERR1204040.contigs.RAST.CDS.1349 | -
ACGK: acetylglutamate kinase | N-acetyl-L-glutamate(2-) + ATP -> N-acetyl-L-gamma-glutamyl phosphate(3-) + ADP | cytosol | 2.7.2.8 | ERR1204040.contigs.RAST.CDS.1348 | -
ORNCD: ornithine cyclodeaminase | Ornithine -> Ammonium + L-proline | cytosol | 4.3.1.12 | ERR1204040.contigs.RAST.CDS.461 or ERR1204040.contigs.RAST.CDS.450 | -
P5CRyr: L-ProlineNADP+ 5-oxidoreductase | Nicotinamide adenine dinucleotide phosphate + L-proline <-> 1-Pyrroline-5-carboxylate + 2 proton + Nicotinamide adenine dinucleotide phosphate - reduced | cytosol | 1.5.1.2 | ERR1204040.contigs.RAST.CDS.847 | -
PRO1x: L-ProlineNAD+ 5-Oxidoreductase | Nicotinamide adenine dinucleotide + L-proline -> 1-Pyrroline-5-carboxylate + 2 proton + Nicotinamide adenine dinucleotide - reduced | cytosol | 1.5.1.2, 1.5.99.8 | ERR1204040.contigs.RAST.CDS.847 | -
ARGDC: arginine decarboxylase | L-arginine + proton -> agmatinium(2+) + Carbon dioxide | cytosol | 4.1.1.19 | ERR1204040.contigs.RAST.CDS.1998 | -
EHGLAT: L-Erythro-4-Hydroxyglutamate:2-Oxoglutarate Aminotransferase | 2-Oxoglutarate + erythro-4-hydroxy-L-glutamate(1-) -> 4-hydroxy-2-oxoglutarate(2-) + L-glutamate | cytosol | 2.6.1.1 | ERR1204040.contigs.RAST.CDS.1832 or ERR1204040.contigs.RAST.CDS.1984 | -
MTAN: methylthioadenosine nucleosidase | 5-Methylthioadenosine + Water -> 5-Methylthio-D-ribose + Adenine | cytosol | 3.2.2.16 | (ERR1204040.contigs.RAST.CDS.2742 or ERR1204040.contigs.RAST.CDS.332) and (ERR1204040.contigs.RAST.CDS.2742 or ERR1204040.contigs.RAST.CDS.332) | -

Genes: ERR1204040.contigs.RAST.CDS.1348, ERR1204040.contigs.RAST.CDS.971, ERR1204040.contigs.RAST.CDS.1998, ERR1204040.contigs.RAST.CDS.1832, ERR1204040.contigs.RAST.CDS.1984, ERR1204040.contigs.RAST.CDS.1130, ERR1204040.contigs.RAST.CDS.2464, ERR1204040.contigs.RAST.CDS.2742, ERR1204040.contigs.RAST.CDS.332, ERR1204040.contigs.RAST.CDS.461, ERR1204040.contigs.RAST.CDS.450, ERR1204040.contigs.RAST.CDS.585, ERR1204040.contigs.RAST.CDS.1349, ERR1204040.contigs.RAST.CDS.847